A KEGG organism pathway
Organism: Elizabethkingia ursingii (Prokaryotes > Bacteria > Bacteroidota > Elizabethkingia)
Genes are placed on KEGG's reference pathway by orthology. The organism may not use every step.

[Reactions]
* UDP-glucose <=> UDP-glucuronate. UDP-glucose + H2O + 2 NAD+ <=> UDP-glucuronate + 2 NADH + 2 H+ (R00286, EC 1.1.1.22). Catalysed by UDPglucose 6-dehydrogenase: BBD34_08020.
* D-Glucuronate <=> D-Fructuronate (R01482, EC 5.3.1.12). Catalysed by glucuronate isomerase: BBD34_10445.
* D-Mannonate <=> 2-Dehydro-3-deoxy-D-gluconate. D-Mannonate <=> 2-Dehydro-3-deoxy-D-gluconate + H2O (R05606, EC 4.2.1.8). Catalysed by mannonate dehydratase: BBD34_10440.
* D-Galacturonate <=> D-Tagaturonate (R01983, EC 5.3.1.12). Catalysed by glucuronate isomerase: BBD34_10445.
* D-Altronate => 2-Dehydro-3-deoxy-D-gluconate. D-Altronate <=> 2-Dehydro-3-deoxy-D-gluconate + H2O (R01540, EC 4.2.1.7). Catalysed by altronate hydrolase: BBD34_07300.
* 2,5-Dioxopentanoate => 2-Oxoglutarate. 2,5-Dioxopentanoate + NADP+ + H2O <=> 2-Oxoglutarate + NADPH + H+ (R00264, EC 1.2.1.26). Catalysed by 2,5-dioxopentanoate dehydrogenase: BBD34_00060.
* 5-Dehydro-4-deoxy-D-glucuronate <=> (4S)-4,6-Dihydroxy-2,5-dioxohexanoate (R04383, EC 5.3.1.17). Catalysed by 4-deoxy-L-threo-5-hexosulose-uronate ketol-isomerase: BBD34_15305.
* 2-Dehydro-3-deoxy-D-gluconate <=> (4S)-4,6-Dihydroxy-2,5-dioxohexanoate. 2-Dehydro-3-deoxy-D-gluconate + NAD+ <=> (4S)-4,6-Dihydroxy-2,5-dioxohexanoate + NADH + H+ (R01542, EC 1.1.1.127). Catalysed by 2-dehydro-3-deoxy-D-gluconate 5-dehydrogenase: BBD34_15310.
* D-Ribulose 5-phosphate <=> D-Xylulose 5-phosphate (R01529, EC 5.1.3.1). Catalysed by ribulose-phosphate 3-epimerase: BBD34_00405.

Name of this pathway: Pentose and glucuronate interconversions - Elizabethkingia ursingii
KEGG pathway ego00040
Class: Metabolism > Carbohydrate metabolism
